Pathway: Carbon fixation pathways in prokaryotes - Indolivaga capnocytophagoides SMU001
KEGG pathway icn00720
Organism: Indolivaga capnocytophagoides SMU001
The steps and any description are KEGG's general ones. This genome's genes are matched to them by orthology.
Only part of this genome's gene assignments is listed here.
Class: Metabolism > Energy metabolism

Carbon fixation is an important pathway for autotrophs living in various environments. Plants and cyanobacteria fix CO2 as organic compounds using solar energy mainly by the reductive pentose phosphate cycle (also called Calvin cycle, Calvin-Benson cycle, or Calvin-Benson-Bassham cycle). There are, at least, five additional carbon fixation pathways known to exist in autotrophic bacteria and archaea, which differ in reducing compounds, energy source, and oxygen sensitivity of enzymes. (i) The reductive citric acid cycle (Arnon-Buchanan cycle) is found in microaerophiles and anaerobes, such as green sulfur bacteria. In one complete turn of this cycle, four molecules of CO2 are fixed by the enzymes that are sensitive to oxygen, resulting in the production of one molecule of oxaloacetate, which is itself an intermediate of the cycle. (ii) The reductive acetyl-CoA pathway (Wood-Ljungdahl pathway) is found in strictly anaerobic bacteria and archaea (Proteobacteria, Planctomycetes, Spirochaetes, and Euryarchaeota), some of which are methane-forming. A bifunctional enzyme, carbon monoxide dehydrogenase/acetyl-CoA synthase, catalyzes the reactions from CO2 to CO and from CO2 to a methyl group, and then to generate acetyl-CoA. (iii) The 3-hydroxypropionate bicycle is found in some green non-sulphur bacteria of the family Chloroflexaceae. In one complete turn of this bicycle, three molecules of bicarbonate are converted into one molecule of pyruvate. In addition, this bicycle provides the secondary benefit of useful intermediates for biosynthesis: acetyl-CoA, glyoxylate, and succinyl-CoA. (iv) The hydroxypropionate-hydroxybutyrate cycle is found in aerobic Crenarchaeota, Acidianus, Metallosphaera, and Sulfolobales. Some of the intermediates and the carboxylation reactions are the same as in the 3-hydroxypropionate bicycle. One complete turn of this cycle generates two molecules of acetyl-CoA, one of which is reutilized in the the cycle and the other is removed for cell material biosynthesis. (v) The dicarboxylate-hydroxybutyrate cycle was named after its intermediates: succinate (a kind of dicarboxylate) and hydroxybutyrate. This cycle has been found only in Ignicoccus hospitals, a strictly anaerobic hyperthermophilic archaea. Recent genome study suggests that this cycle may exist in Desulfurococcales (to which Ignicoccus belongs) and Thermoproteales (a taxon close to the origin of archaea). The first half of the cycle, from acetyl-CoA to succinate-CoA, corresponds to the reductive citric acid cycle and the latter half of the cycle, from succinate-CoA to two molecules of acetyl-CoA, corresponds to the hydroxypropionate-hydroxybutyrate cycle.

## Reactions
  (R)-Methylmalonyl-CoA <=> Succinyl-CoA (R00833, EC 5.4.99.2). Catalysed by methylmalonyl-CoA mutase: scpA (DCPSUM001_07120).
  Fumarate <=> (S)-Malate. (S)-Malate <=> Fumarate + H2O (R01082, EC 4.2.1.2). Catalysed by fumarate hydratase, class II: fumC (DCPSUM001_30650).
